Serine biosynthesis in Thiocystis violascens DSM 198

Genome GCF_000227745.2 (Gammaproteobacteria); 4 of 4 orthologous groups present.

- SerA, Phosphoglycerate dehydrogenase (COG0111; EC 1.1.1.95): THIVI_RS10240 (WP_014778524.1, 389 aa)
  (2R)-3-phosphoglycerate + NAD(+) = 3-phosphooxypyruvate + NADH + H(+)
- SerC, Phosphoserine aminotransferase (COG1932; EC 2.6.1.52): THIVI_RS03120 (WP_014777189.1, 367 aa), THIVI_RS10235 (WP_014778523.1, 360 aa)
  (1) O-phospho-L-serine + 2-oxoglutarate = 3-phosphooxypyruvate + L-glutamate. (2) 4-(phosphooxy)-L-threonine + 2-oxoglutarate = (R)-3-hydroxy-2-oxo-4-phosphooxybutanoate + L-glutamate
- SerB, Phosphoserine phosphatase (COG0560; EC 3.1.3.3): THIVI_RS01055 (WP_014776795.1, 408 aa), THIVI_RS14165 (WP_014779251.1, 200 aa), THIVI_RS17540 (WP_014779870.1, 218 aa)
  (1) O-phospho-L-serine + H2O = L-serine + phosphate. (2) O-phospho-D-serine + H2O = D-serine + phosphate
- GlyA, Glycine/serine hydroxymethyltransferase (COG0112; EC 2.1.2.1): THIVI_RS05025 (WP_014777546.1, 418 aa)
  (6R)-5,10-methylene-5,6,7,8-tetrahydrofolate + glycine + H2O = (6S)-5,6,7,8-tetrahydrofolate + L-serine
